Organism: Leptothermofonsia sichuanensis E412, genome GCF_019891175.1 (Cyanobacteriota); 9 of 10 orthologous groups of one pathway present.

- PyrB, Asparta (COG0540; Hte carbamoyltransferase, catalytic subunit): J5X98_RS14125 (WP_223050739.1, 348 aa)
- AllB, Dihydroorotase (COG0044; EC 3.5.2.3): J5X98_RS24225 (WP_223047592.1, 439 aa), J5X98_RS26735 (WP_223048016.1, 443 aa)
  (S)-dihydroorotate + H2O = N-carbamoyl-L-aspartate + H(+)
- PyrD, Dihydroorotate dehydrogenase (COG0167; EC 1.3.5.2): J5X98_RS13185 (WP_223050385.1, 329 aa), J5X98_RS22770 (WP_223047342.1, 404 aa)
  (S)-dihydroorotate + a quinone = orotate + a quinol
- PyrE, Orotate phosphoribosyltransferase (COG0461; EC 2.4.2.10): J5X98_RS10100 (WP_223049877.1, 210 aa)
  orotidine 5'-phosphate + diphosphate = orotate + 5-phospho-alpha-D-ribose 1-diphosphate
- PyrF, Orotidine-5'-phosphate decarboxylase (COG0284; EC 4.1.1.23): J5X98_RS08765 (WP_223049653.1, 241 aa)
  orotidine 5'-phosphate + H(+) = UMP + CO2
- Adk, Adenylate kinase (COG0563; EC 2.7.4.3): J5X98_RS00275 (WP_223048233.1, 191 aa), J5X98_RS04580 (WP_223048958.1, 179 aa), J5X98_RS17615 (WP_223046504.1, 182 aa)
  AMP + ATP = 2 ADP
- PyrH, Uridylate kinase (COG0528; EC 2.7.4.22): J5X98_RS09735 (WP_223049812.1, 242 aa)
  UMP + ATP = UDP + ADP
- Ndk, Nucleoside diphosphate kinase (COG0105; EC 2.7.4.6): J5X98_RS00445 (WP_223048263.1, 149 aa)
  (1) a ribonucleoside 5'-diphosphate + ATP = a ribonucleoside 5'-triphosphate + ADP. (2) a 2'-deoxyribonucleoside 5'-diphosphate + ATP = a 2'-deoxyribonucleoside 5'-triphosphate + ADP
- PyrG, CTP synthase (UTP-ammonia lyase) (COG0504; EC 6.3.4.2): J5X98_RS06090 (WP_223049202.1, 569 aa)
  UTP + L-glutamine + ATP + H2O = CTP + L-glutamate + ADP + phosphate + 2 H(+)
Not found in this genome: PyrC (COG0418)

Pathway or system: Pyrimidine biosynthesis.
